Organism: Ostreococcus lucimarinus
Source: MapMan bin assignment (Mercator4 X4, Ensembl Plants 39)

RPC82 component (1):
Rpc3

RPC34 component (1):
- OSTLU_42021 (predicted protein)

MapMan bin: RNA biosynthesis > RNA polymerase III-dependent transcription > TFIIIe transcription factor complex
Identifier: 15.4.5
Parent bin: RNA biosynthesis > RNA polymerase III-dependent transcription
Child terms with annotated genes: RNA biosynthesis > RNA polymerase III-dependent transcription > TFIIIe transcription factor complex > RPC82 component (1); RNA biosynthesis > RNA polymerase III-dependent transcription > TFIIIe transcription factor complex > RPC34 component (1)
